# amino acid metabolism > synthesis > branched chain group

Organism: Eucalyptus grandis
Source: MapMan bin assignment (MapMan 3, Phytozome 201)

amino acid metabolism > synthesis > branched chain group > common (10):
LOC104457191, EUGRSUZ_G01131, XM_030636649.1, LOC104428082, LOC104418416, LOC104434221, EUGRSUZ_B00109, LOC104424989, XM_030646022.1, LOC104419810

amino acid metabolism > synthesis > branched chain group > valine specific (1):
- valine

amino acid metabolism > synthesis > branched chain group > leucine specific (7):
LOC104430123, EUGRSUZ_A00052, LOC104451563, EUGRSUZ_A00246, EUGRSUZ_L01927, leucine, XM_030651434.1

amino acid metabolism > synthesis > branched chain group > isoleucine specific (2):
- LOC104441764 (serine racemase)
- isoleucine

Identifier: 13.1.4
Parent bin: amino acid metabolism > synthesis
Child terms with annotated genes: amino acid metabolism > synthesis > branched chain group > common (10); amino acid metabolism > synthesis > branched chain group > valine specific (1); amino acid metabolism > synthesis > branched chain group > leucine specific (7); amino acid metabolism > synthesis > branched chain group > isoleucine specific (2)
